Target: Fancd2
Organism: Rattus norvegicus (translated from human by orthology)
Evidence: text mining, prediction, high-throughput screens or automatic expansion of pathway diagrams; not curated as such by hand
Identifier: A0A8I5XW04

Text-mined or predicted regulation:
1. A6JJR8 acts on Fancd2 [NetworKIN; PMID 17570479]
2. Insr acts on Fancd2 [Sparser; PMID 21466974]
3. Nlrp2 acts on Fancd2 [Sparser; PMID 15279810]
4. Prkdc acts on Fancd2 [NetworKIN; PMID 17570479]
5. A6HC66 regulates transcription of Fancd2 [PAZAR, DoRothEA confidence D; PMID 21447827]
6. Transcription factors without a cited paper, each regulates transcription of Fancd2: A6HTZ6, Atf3, E2f6, Sin3a [ENCODE-proximal]; Foxa1 [PAZAR, DoRothEA confidence D]